Triacylglycerol biosynthesis in Gigaspora rosea

Class: Glycerolipid metabolism. Proteins placed by automatic annotation (unreviewed entries).

Member: diacylglycerol O-acyltransferase (EC 2.3.1.20). Genes: C2G38_2017355 (A0A397V2S1), C2G38_2130960 (A0A397WC79)
  an acyl-CoA + a 1,2-diacyl-sn-glycerol = a triacyl-sn-glycerol + CoA [RHEA:10868]
